UDP-alpha-D-glucuronate biosynthesis in Planktothrix paucivesiculata PCC 9631

Class: Nucleotide-sugar biosynthesis. Proteins placed by automatic annotation (unreviewed entries).

Sub-pathway: UDP-alpha-D-glucuronate from UDP-alpha-D-glucose
Step 1 of 1: UDP-glucose 6-dehydrogenase (EC 1.1.1.22). Genes: tuaD (PL9631_1060302, A0A7Z9DVE1)
  UDP-alpha-D-glucose + 2 NAD(+) + H2O = UDP-alpha-D-glucuronate + 2 NADH + 3 H(+) [RHEA:23596]
